Vitamin B2 metabolism in Helicobacter trogontum 50960 7
Subsystem of AGORA2 Helicobacter trogontum 50960 7, a genome-scale metabolic model of Helicobacter trogontum 50960 7, version 2.01. It holds 10 reactions and 8 genes.
Reactions are grouped by the subsystem they have in other AGORA2 strains.

1. 3,4-Dihydroxy-2-butanone-4-phosphate synthase, EC 4.1.99.12
   D-ribulose 5-phosphate(2-) -> 3,4-dihydroxy-2-butanone 4-phosphate + Formate + H+  (cytoplasm)
   Genes: (C6H30_RS06305 or C6H30_RS06165) and (C6H30_RS06305 or C6H30_RS06165)

2. riboflavin synthase, EC 2.5.1.9
   4-(1-D-Ribitylamino)-5-aminouracil + 3,4-dihydroxy-2-butanone 4-phosphate -> 6,7-Dimethyl-8-(1-D-ribityl)lumazine + 2 H2O + phosphate  (cytoplasm)
   Genes: C6H30_RS09290

3. riboflavin synthase, EC 2.5.1.9
   2 6,7-Dimethyl-8-(1-D-ribityl)lumazine -> 4-(1-D-Ribitylamino)-5-aminouracil + Riboflavin  (cytoplasm)
   Genes: C6H30_RS07630

4. Riboflavin Kinase, EC 2.7.1.26
   ATP + Riboflavin -> ADP + FMN + H+  (cytoplasm)
   Genes: C6H30_RS05615 and C6H30_RS05615

5. FMN Adenylyltransferase, EC 2.7.7.2
   ATP + FMN + H+ -> FAD + Diphosphate  (cytoplasm)
   Genes: C6H30_RS05615 and C6H30_RS05615

6. Ferroxidase, EC 1.16.3.1
   4 Fe2+ + 4 H+ + O2 -> 4 Fe3+ + 2 H2O  (cytoplasm)
   Genes: C6H30_RS08420

7. GTP cyclohydrolase II, EC 3.5.4.25
   GTP + 3 H2O -> 2,5-Diamino-6-hydroxy-4-(5-phosphoribosylamino)-pyrimidine + Formate + 2 H+ + Diphosphate  (cytoplasm)
   Genes: C6H30_RS06165 or C6H30_RS06305

8. diaminohydroxyphosphoribosylaminopyrimidine deaminase, EC 3.5.4.26
   2,5-Diamino-6-hydroxy-4-(5-phosphoribosylamino)-pyrimidine + H2O + H+ -> 5-Amino-6-(5-phosphoribosylamino)uracil + Ammonium  (cytoplasm)
   Genes: C6H30_RS05225 and C6H30_RS05225

9. 5-amino-6-(5-phosphoribosylamino)uracil reductase, EC 1.1.1.193
   5-Amino-6-(5-phosphoribosylamino)uracil + H+ + NADPH -> 5-Amino-6-(5-phosphoribitylamino)uracil + NADP+  (cytoplasm)
   Genes: C6H30_RS05225

10. GTP diphosphokinase, EC 2.7.6.5
   ATP + GTP -> AMP + Guanosine 3-diphosphate 5-triphosphate + H+  (cytoplasm)
   Genes: C6H30_RS08605